One subsystem of ecModel_batch (Yeast-Species-GEMs, ec_Lachancea_thermotolerans_GEM), a genome-scale metabolic model of Lachancea thermotolerans: 59 reactions and 44 genes.

1. (R)-lactate:ferricytochrome-c 2-oxidoreductase, EC 1.1.2.4, 1.1.99.-
   (R)-lactate [cytoplasm] + 2 ferricytochrome c [mitochondrion] => 2 ferrocytochrome c [mitochondrion] + pyruvate [cytoplasm]
   Genes: (DLD1 [C5DCP6_LACTC] and CYC7 [C5DDS3_LACTC]) or (DLD1 [C5DCP6_LACTC] and CYC1 [YJR048W]) or (CYC7 [C5DDS3_LACTC] and DLD3 [YEL071W]) or (DLD3 [YEL071W] and CYC1 [YJR048W])

2. pyruvate carboxylase (No1)
   ATP + bicarbonate + pyruvate + 4.6296e-06 prot_C5E2P3 => ADP + H+ + oxaloacetate + phosphate  (cytoplasm)
   Genes: PYC2 [C5E2P3_LACTC]

3. phosphoenolpyruvate carboxykinase, EC 4.1.1.49
   ATP + oxaloacetate => ADP + CO2 + phosphoenolpyruvate  (cytoplasm)
   Genes: PCK1 [C5DH29_LACTC]

4. pyruvate kinase (No1)
   ADP + H+ + phosphoenolpyruvate + 1.1973e-06 prot_C5DG09 => ATP + pyruvate  (cytoplasm)
   Genes: PYK2 [C5DG09_LACTC]

5. malate dehydrogenase, cytoplasmic (reversible), EC 1.1.1.37
   H+ + NADH + oxaloacetate => (S)-malate + NAD  (cytoplasm)
   Genes: MDH2 [C5DJS9_LACTC]

6. malate dehydrogenase, cytoplasmic, EC 1.1.1.37
   (S)-malate + NAD => H+ + NADH + oxaloacetate  (cytoplasm)
   Genes: MDH2 [C5DJS9_LACTC]

7. fumarase, cytoplasmic (reversible), EC 4.2.1.2
   (S)-malate => fumarate + H2O  (cytoplasm)
   Genes: FUM1 [C5DER4_LACTC]

8. fumarase, cytoplasmic, EC 4.2.1.2
   fumarate + H2O => (S)-malate  (cytoplasm)
   Genes: FUM1 [C5DER4_LACTC]

9. (S)-lactate:ferricytochrome-c 2-oxidoreductase, EC 1.1.2.3
   (S)-lactate [cytoplasm] + 2 ferricytochrome c [mitochondrion] => 2 ferrocytochrome c [mitochondrion] + pyruvate [cytoplasm]
   Genes: (CYC7 [C5DDS3_LACTC] and CYB2 [C5DES8_LACTC]) or (CYC1 [YJR048W] and CYB2 [C5DES8_LACTC])

10. acetyl-CoA synthetase nuclear, EC 6.2.1.1
   acetate + ATP + CoA => acetyl-CoA + AMP + diphosphate  (nucleus)
   Genes: ACS2 [YLR153C]

11. homocitrate synthase, EC 2.3.3.14
   2-oxoglutarate + acetyl-CoA + H2O => CoA + H+ + homocitrate  (nucleus)
   Genes: LYS21 [C5E265_LACTC] or LYS20 [YDL182W]

12. aldehyde dehydrogenase (acetylaldehyde, NAD), EC 1.2.1.5
   acetaldehyde + H2O + NAD => acetate + 2 H+ + NADH  (mitochondrion)
   Genes: ALD4 [YOR374W]

13. succinyl-CoA:acetate CoA transferase, EC 3.1.2.1
   acetate + succinyl-CoA => acetyl-CoA + succinate  (mitochondrion)
   Genes: ACH1 [C5E2W9_LACTC]

14. 2-isopropylmalate synthase, EC 2.3.3.13
   3-methyl-2-oxobutanoate + acetyl-CoA + H2O => 2-isopropylmalate + CoA + H+  (mitochondrion)
   Genes: LEU4 [C5DGX9_LACTC]

15. acetyl-CoA C-acetyltransferase, EC 2.3.1.9
   2 acetyl-CoA => acetoacetyl-CoA + CoA  (mitochondrion)
   Genes: ERG10 [C5DIB4_LACTC]

16. acetyl-CoA C-acetyltransferase (reversible), EC 2.3.1.9
   acetoacetyl-CoA + CoA => 2 acetyl-CoA  (mitochondrion)
   Genes: ERG10 [C5DIB4_LACTC]

17. acetyl-Coa carboxylase, EC 6.3.4.14, 6.4.1.2
   acetyl-CoA + ATP + bicarbonate => ADP + H+ + malonyl-CoA + phosphate  (mitochondrion)
   Genes: HFA1 [YMR207C]

18. acetyl-CoA hydrolase, EC 3.1.2.1
   acetyl-CoA + H2O => acetate + CoA + H+  (mitochondrion)
   Genes: ACH1 [C5E2W9_LACTC]

19. acetyl-CoA synthetase (No1)
   acetate [mitochondrion] + ATP [mitochondrion] + CoA [mitochondrion] + 2.9551e-08 prot_C5DMS2 [cytoplasm] => acetyl-CoA [mitochondrion] + AMP [mitochondrion] + diphosphate [mitochondrion]
   Genes: ACS1 [C5DMS2_LACTC]

20. homocitrate synthase, EC 2.3.3.14
   2-oxoglutarate + acetyl-CoA + H2O => CoA + H+ + homocitrate  (mitochondrion)
   Genes: LYS21 [C5E265_LACTC] or LYS20 [YDL182W]

21. succinyl-CoA:acetate CoA transferase (reversible), EC 3.1.2.1
   acetyl-CoA + succinate => acetate + succinyl-CoA  (mitochondrion)
   Genes: ACH1 [C5E2W9_LACTC]

22. aldehyde dehydrogenase (acetylaldehyde, NADP), EC 1.2.1.5
   acetaldehyde + H2O + NADP(+) => acetate + 2 H+ + NADPH  (mitochondrion)
   Genes: ALD5 [C5DFX3_LACTC] or ALD4 [YOR374W]

23. aldehyde dehydrogenase (indole-3-acetaldehyde, NAD), EC 1.2.1.5
   H2O + indol-3-ylacetaldehyde + NAD => 2 H+ + indole-3-acetate + NADH  (mitochondrion)
   Genes: ALD4 [YOR374W]

24. aldehyde dehydrogenase (indole-3-acetaldehyde, NADP), EC 1.2.1.5
   H2O + indol-3-ylacetaldehyde + NADP(+) => 2 H+ + indole-3-acetate + NADPH  (mitochondrion)
   Genes: ALD5 [C5DFX3_LACTC] or ALD4 [YOR374W]

25. Aminobutyraldehyde dehydrogenase, EC 1.2.1.5
   4-aminobutanal + H2O + NAD => gamma-aminobutyrate + 2 H+ + NADH  (mitochondrion)
   Genes: ALD4 [YOR374W]

26. hydroxyacylglutathione hydrolase, EC 3.1.2.6
   (R)-S-lactoylglutathione + H2O => (R)-lactate + glutathione + H+  (mitochondrion)
   Genes: GLO4 [YOR040W]

27. (R)-lactate:ferricytochrome-c 2-oxidoreductase, EC 1.1.2.4, 1.1.99.-
   (R)-lactate + 2 ferricytochrome c => 2 ferrocytochrome c + pyruvate  (mitochondrion)
   Genes: (DLD2 [C5DBT8_LACTC] and CYC7 [C5DDS3_LACTC]) or (DLD2 [C5DBT8_LACTC] and CYC1 [YJR048W])

28. pyruvate dehydrogenase (No1)
   CoA [mitochondrion] + NAD [mitochondrion] + pyruvate [mitochondrion] + 3.9739e-06 prot_C5DBI9 [cytoplasm] + 3.9739e-06 prot_C5DCC4 [cytoplasm] + 3.9739e-06 prot_C5DMH5 [cytoplasm] + 3.9739e-06 prot_C5DN45 [cytoplasm] + 3.9739e-06 prot_C5E2N9 [cytoplasm] => acetyl-CoA [mitochondrion] + CO2 [mitochondrion] + NADH [mitochondrion]
   Genes: PDB1 [C5E2N9_LACTC] and PDA1 [C5DN45_LACTC] and LPD1 [C5DBI9_LACTC] and PDX1 [C5DCC4_LACTC] and LAT1 [C5DMH5_LACTC]

29. L-lactaldehyde:NADP+ 1-oxidoreductase, EC 1.1.1.-, 1.1.1.21, 1.1.1.265, 1.1.1.283
   H+ + methylglyoxal + NADPH => (S)-lactaldehyde + NADP(+)  (cytoplasm)
   Genes: GRE3 [C5DNJ4_LACTC] or GRE2 [YOL151W]

30. aldehyde dehydrogenase (acetaldehyde, NADP), EC 1.2.1.4
   acetaldehyde + H2O + NADP(+) => acetate + 2 H+ + NADPH  (cytoplasm)
   Genes: ALD6 [YPL061W]

31. acetyl-CoA synthetase (No1)
   acetate + ATP + CoA + 2.9551e-08 prot_C5DMS2 => acetyl-CoA + AMP + diphosphate  (cytoplasm)
   Genes: ACS1 [C5DMS2_LACTC]

32. 2-isopropylmalate synthase, EC 2.3.3.13
   3-methyl-2-oxobutanoate + acetyl-CoA + H2O => 2-isopropylmalate + CoA + H+  (cytoplasm)
   Genes: LEU4 [C5DGX9_LACTC] or LEU9 [YOR108W]

33. acetyl-CoA C-acetyltransferase, EC 2.3.1.9
   2 acetyl-CoA => acetoacetyl-CoA + CoA  (cytoplasm)
   Genes: ERG10 [C5DIB4_LACTC]

34. acetyl-CoA C-acetyltransferase (reversible), EC 2.3.1.9
   acetoacetyl-CoA + CoA => 2 acetyl-CoA  (cytoplasm)
   Genes: ERG10 [C5DIB4_LACTC]

35. acetyl-CoA carboxylase, reaction, EC 6.3.4.14
   acetyl-CoA + ATP + bicarbonate => ADP + H+ + malonyl-CoA + phosphate  (cytoplasm)
   Genes: BPL1 [C5E244_LACTC] and ACC1 [C5DBX3_LACTC]

36. malate synthase, EC 2.3.3.9
   acetyl-CoA + glyoxylate + H2O => (S)-malate + CoA + H+  (cytoplasm)
   Genes: DAL7 [YIR031C] or MLS1 [C5DI56_LACTC]

37. aldehyde dehydrogenase (indole-3-acetaldehyde, NADP), EC 1.2.1.4
   H2O + indol-3-ylacetaldehyde + NADP(+) => 2 H+ + indole-3-acetate + NADPH  (cytoplasm)
   Genes: ALD6 [YPL061W]

38. malate synthase, EC 2.3.3.9
   acetyl-CoA + glyoxylate + H2O => (S)-malate + CoA + H+  (peroxisome)
   Genes: MLS1 [C5DI56_LACTC]

39. malate dehydrogenase, peroxisomal (No1)
   (S)-malate [peroxisome] + NAD [peroxisome] + 1.5432e-05 prot_C5DI45 [cytoplasm] => H+ [peroxisome] + NADH [peroxisome] + oxaloacetate [peroxisome]
   Genes: MDH3 [C5DI45_LACTC]

40. malate dehydrogenase, peroxisomal (reversible) (No1)
   H+ [peroxisome] + NADH [peroxisome] + oxaloacetate [peroxisome] + 3.2413e-08 prot_C5DI45 [cytoplasm] => (S)-malate [peroxisome] + NAD [peroxisome]
   Genes: MDH3 [C5DI45_LACTC]

41. glycine cleavage system (No1)
   L-glycine [mitochondrion] + NAD [mitochondrion] + THF [mitochondrion] + 3.0899e-07 prot_C5DBI9 [cytoplasm] + 3.0899e-07 prot_C5DEC3 [cytoplasm] + 3.0899e-07 prot_C5DFY8 [cytoplasm] + 3.0899e-07 prot_C5E278 [cytoplasm] => 5,10-methylenetetrahydrofolate [mitochondrion] + ammonium [mitochondrion] + CO2 [mitochondrion] + NADH [mitochondrion]
   Genes: GCV3 [C5DFY8_LACTC] and GCV1 [C5DEC3_LACTC] and LPD1 [C5DBI9_LACTC] and GCV2 [C5E278_LACTC]

42. lactoylglutathione lyase (No1)
   glutathione + methylglyoxal + 1.5263e-07 prot_C5DBW6 => (R)-S-lactoylglutathione  (cytoplasm)
   Genes: GLO1 [C5DBW6_LACTC]

43. tetrahydrofolate aminomethyltransferase (No1)
   5,10-methenyl-THF [mitochondrion] + H2O [mitochondrion] + 3.0899e-07 prot_C5DBI9 [cytoplasm] + 3.0899e-07 prot_C5DEC3 [cytoplasm] + 3.0899e-07 prot_C5DFY8 [cytoplasm] + 3.0899e-07 prot_C5E278 [cytoplasm] => 5-formyltetrahydrofolic acid [mitochondrion] + H+ [mitochondrion]
   Genes: GCV3 [C5DFY8_LACTC] and GCV1 [C5DEC3_LACTC] and LPD1 [C5DBI9_LACTC] and GCV2 [C5E278_LACTC]

44. fumarase, EC 4.2.1.2
   fumarate + H2O => (S)-malate  (mitochondrion)
   Genes: FUM1 [C5DER4_LACTC]

45. malic enzyme (NAD), EC 1.1.1.38
   (S)-malate + NAD => CO2 + NADH + pyruvate  (mitochondrion)
   Genes: MAE1 [C5DGN4_LACTC]

46. malic enzyme (NADP), EC 1.1.1.38
   (S)-malate + NADP(+) => CO2 + NADPH + pyruvate  (mitochondrion)
   Genes: MAE1 [C5DGN4_LACTC]

47. fumarase (reversible), EC 4.2.1.2
   (S)-malate => fumarate + H2O  (mitochondrion)
   Genes: FUM1 [C5DER4_LACTC]

48. malate dehydrogenase (No1)
   (S)-malate [mitochondrion] + NAD [mitochondrion] + 1.5432e-05 prot_C5DDI2 [cytoplasm] => H+ [mitochondrion] + NADH [mitochondrion] + oxaloacetate [mitochondrion]
   Genes: MDH1 [C5DDI2_LACTC]

49. malate dehydrogenase (reversible) (No1)
   H+ [mitochondrion] + NADH [mitochondrion] + oxaloacetate [mitochondrion] + 3.2413e-08 prot_C5DDI2 [cytoplasm] => (S)-malate [mitochondrion] + NAD [mitochondrion]
   Genes: MDH1 [C5DDI2_LACTC]

50. glycine-cleavage complex (lipoamide) (No1)
   H+ [mitochondrion] + L-glycine [mitochondrion] + lipoamide [mitochondrion] + 4.2801e-07 prot_C5DBI9 [cytoplasm] + 4.2801e-07 prot_C5DEC3 [cytoplasm] + 4.2801e-07 prot_C5DFY8 [cytoplasm] + 4.2801e-07 prot_C5E278 [cytoplasm] => CO2 [mitochondrion] + S(8)-aminomethyldihydrolipoamide [mitochondrion]
   Genes: GCV3 [C5DFY8_LACTC] and GCV1 [C5DEC3_LACTC] and LPD1 [C5DBI9_LACTC] and GCV2 [C5E278_LACTC]

51. glycine-cleavage system (lipoamide) (No1)
   S(8)-aminomethyldihydrolipoamide [mitochondrion] + THF [mitochondrion] + 3.0899e-07 prot_C5DBI9 [cytoplasm] + 3.0899e-07 prot_C5DEC3 [cytoplasm] + 3.0899e-07 prot_C5DFY8 [cytoplasm] + 3.0899e-07 prot_C5E278 [cytoplasm] => 5,10-methylenetetrahydrofolate [mitochondrion] + ammonium [mitochondrion] + dihydrolipoamide [mitochondrion]
   Genes: GCV3 [C5DFY8_LACTC] and GCV1 [C5DEC3_LACTC] and LPD1 [C5DBI9_LACTC] and GCV2 [C5E278_LACTC]

52. glycine-cleavage complex (lipoamide) (arm)
   dihydrolipoamide + NAD => pmet_r_0505  (mitochondrion)
   Genes: (GCV3 [C5DFY8_LACTC] and GCV1 [C5DEC3_LACTC] and LPD1 [C5DBI9_LACTC] and GCV2 [C5E278_LACTC]) or (KGD2 [C5DMW4_LACTC] and LPD1 [C5DBI9_LACTC] and KGD1 [C5DMI7_LACTC])

53. glycine-cleavage complex (lipoamide) (No1)
   3.0899e-07 prot_C5DBI9 [cytoplasm] + 3.0899e-07 prot_C5DEC3 [cytoplasm] + 3.0899e-07 prot_C5DFY8 [cytoplasm] + 3.0899e-07 prot_C5E278 [cytoplasm] + pmet_r_0505 [mitochondrion] => H+ [mitochondrion] + lipoamide [mitochondrion] + NADH [mitochondrion]
   Genes: GCV3 [C5DFY8_LACTC] and GCV1 [C5DEC3_LACTC] and LPD1 [C5DBI9_LACTC] and GCV2 [C5E278_LACTC]

54. oxoglutarate dehydrogenase (lipoamide) (No1)
   2-oxoglutarate [mitochondrion] + H+ [mitochondrion] + lipoamide [mitochondrion] + 4.2801e-07 prot_C5DBI9 [cytoplasm] + 4.2801e-07 prot_C5DMI7 [cytoplasm] + 4.2801e-07 prot_C5DMW4 [cytoplasm] => CO2 [mitochondrion] + S(8)-succinyldihydrolipoamide [mitochondrion]
   Genes: KGD2 [C5DMW4_LACTC] and LPD1 [C5DBI9_LACTC] and KGD1 [C5DMI7_LACTC]

55. oxoglutarate dehydrogenase (dihydrolipoamide S-succinyltransferase) (No1)
   CoA [mitochondrion] + S(8)-succinyldihydrolipoamide [mitochondrion] + 3.0899e-07 prot_C5DBI9 [cytoplasm] + 3.0899e-07 prot_C5DMI7 [cytoplasm] + 3.0899e-07 prot_C5DMW4 [cytoplasm] => dihydrolipoamide [mitochondrion] + succinyl-CoA [mitochondrion]
   Genes: KGD2 [C5DMW4_LACTC] and LPD1 [C5DBI9_LACTC] and KGD1 [C5DMI7_LACTC]

56. glycine-cleavage complex (lipoamide) (No2)
   3.0899e-07 prot_C5DBI9 [cytoplasm] + pmet_r_0505 [mitochondrion] + 3.0899e-07 prot_C5DMI7 [cytoplasm] + 3.0899e-07 prot_C5DMW4 [cytoplasm] => H+ [mitochondrion] + lipoamide [mitochondrion] + NADH [mitochondrion]
   Genes: KGD2 [C5DMW4_LACTC] and LPD1 [C5DBI9_LACTC] and KGD1 [C5DMI7_LACTC]

57. glycine-cleavage complex (lipoylprotein) (No1)
   H+ [mitochondrion] + L-glycine [mitochondrion] + lipoylprotein [mitochondrion] + 3.0899e-07 prot_C5DBI9 [cytoplasm] + 3.0899e-07 prot_C5DEC3 [cytoplasm] + 3.0899e-07 prot_C5DFY8 [cytoplasm] + 3.0899e-07 prot_C5E278 [cytoplasm] => CO2 [mitochondrion] + S(8)-aminomethyldihydrolipoylprotein [mitochondrion]
   Genes: GCV3 [C5DFY8_LACTC] and GCV1 [C5DEC3_LACTC] and LPD1 [C5DBI9_LACTC] and GCV2 [C5E278_LACTC]

58. glycine-cleavage complex (lipoylprotein) (No1)
   S(8)-aminomethyldihydrolipoylprotein [mitochondrion] + THF [mitochondrion] + 3.0899e-07 prot_C5DBI9 [cytoplasm] + 3.0899e-07 prot_C5DEC3 [cytoplasm] + 3.0899e-07 prot_C5DFY8 [cytoplasm] + 3.0899e-07 prot_C5E278 [cytoplasm] => 5,10-methylenetetrahydrofolate [mitochondrion] + ammonium [mitochondrion] + dihydrolipoylprotein [mitochondrion]
   Genes: GCV3 [C5DFY8_LACTC] and GCV1 [C5DEC3_LACTC] and LPD1 [C5DBI9_LACTC] and GCV2 [C5E278_LACTC]

59. glycine-cleavage complex (lipoylprotein) (No1)
   dihydrolipoylprotein [mitochondrion] + NAD [mitochondrion] + 3.0899e-07 prot_C5DBI9 [cytoplasm] + 3.0899e-07 prot_C5DEC3 [cytoplasm] + 3.0899e-07 prot_C5DFY8 [cytoplasm] + 3.0899e-07 prot_C5E278 [cytoplasm] => H+ [mitochondrion] + lipoylprotein [mitochondrion] + NADH [mitochondrion]
   Genes: GCV3 [C5DFY8_LACTC] and GCV1 [C5DEC3_LACTC] and LPD1 [C5DBI9_LACTC] and GCV2 [C5E278_LACTC]

Subsystem: Pyruvate metabolism